Hexose metabolism in Larkinella rosea

Class: Carbohydrate metabolism. Proteins placed by automatic annotation (unreviewed entries).

Member: aldose 1-epimerase (EC 5.1.3.3). Genes: EHT25_25850 (A0A3P1BGG4), EHT25_19735 (A0A3P1BPD5)
  alpha-D-glucose = beta-D-glucose [RHEA:10264]
